Organism: Peronospora effusa. Proteins placed by automatic annotation (unreviewed entries).

Sub-pathway: L-ectoine from L-aspartate 4-semialdehyde
Step 3 of 3: ectoine synthase (EC 4.2.1.108). Genes: DD238_001849 (A0A3M6VWG5)
  (2S)-4-acetamido-2-aminobutanoate = L-ectoine + H2O [RHEA:17281]

Pathway: ectoine biosynthesis (amine and polyamine biosynthesis) in Peronospora effusa.
